A KEGG organism pathway
Organism: Herbaspirillum sp. meg3 (Prokaryotes > Bacteria > Betaproteobacteria > Herbaspirillum)
The steps and any description are KEGG's general ones. This genome's genes are matched to them by orthology.

Interactions and regulation (reference wiring, genes placed by orthology):
* Key: -> activation, -| inhibition, => induced expression, =| repressed expression, --- binding, -+- dissociation, ..> indirect effect, -/- lost interaction, ... state change.
* hmeg3_00040 [fimA] group (hmeg3_00040 [fimA], hmeg3_02640 [fimA], hmeg3_03830 [fimA], hmeg3_14060 [fimA], hmeg3_14615 [fimA], hmeg3_14620 [fimA], hmeg3_15660 [fimA]) is linked to Heparin (relation type not given)
* hmeg3_23815 [fhaB] is linked to Glycolipid (relation type not given)

Genes:
* hmeg3_00040: hypothetical protein [K07345]
* hmeg3_02640: fimbrial protein [K07345]
* hmeg3_03830: fimbrial protein [K07345]
* hmeg3_14060: hypothetical protein [K07345]
* hmeg3_14615: fimbrial protein [K07345]
* hmeg3_14620: fimbrial protein [K07345]
* hmeg3_15660: fimbrial protein [K07345]
* hmeg3_10500: pilus assembly protein PapC [K07347]
* hmeg3_21115: channel protein TolC [K12340]
* hmeg3_23815: hypothetical protein [K15125]

The pathway described above: Pertussis - Herbaspirillum sp. meg3
KEGG pathway hee05133
Class: Human Diseases > Infectious disease: bacterial
